Organism: Halcyon senegalensis. Proteins placed by automatic annotation (unreviewed entries).

Sub-pathway: L-homocysteine from S-adenosyl-L-homocysteine
Step 1 of 1: adenosylhomocysteinase (EC 3.13.2.1). Genes: Ahcyl1 (HALSEN_R08817, A0A851YMC6), Ahcyl2 (HALSEN_R01262, A0A851ZG80), Ahcya (HALSEN_R05530, A0A851ZSS9)
  S-adenosyl-L-homocysteine + H2O = L-homocysteine + adenosine [RHEA:21708]

Pathway: L-homocysteine biosynthesis (amino-acid biosynthesis) in Halcyon senegalensis.
